# Valine, leucine and isoleucine degradation - Thermoactinomyces vulgaris
KEGG pathway tvu00280
Organism: Thermoactinomyces vulgaris (Prokaryotes > Bacteria > Bacilli > Thermoactinomyces)
Genes are placed on KEGG's reference pathway by orthology. The organism may not use every step.
Class: Metabolism > Amino acid metabolism

## Leucine degradation, leucine => acetoacetate + acetyl-CoA (module M00036, partly present)
(1) L-Leucine <=> 4-Methyl-2-oxopentanoate. L-Leucine + 2-Oxoglutarate <=> 4-Methyl-2-oxopentanoate + L-Glutamate (R01090, EC 2.6.1.42). Catalysed by branched-chain amino acid aminotransferase: ilvE (AB849_012925).
(2) 4-Methyl-2-oxopentanoate + Enzyme N6-(lipoyl)lysine => [Dihydrolipoyllysine-residue (2-methylpropanoyl)transferase] S-(3-methylbutanoyl)dihydrolipoyllysine. 4-Methyl-2-oxopentanoate + Thiamin diphosphate <=> 3-Methyl-1-hydroxybutyl-ThPP + CO2 (R07601, EC 1.2.4.4). Catalysed by 2-oxoisovalerate dehydrogenase E1 component subunit alpha: pdhA (AB849_007150), AB849_012385; 2-oxoisovalerate dehydrogenase E1 component subunit beta: AB849_007155, AB849_012380. Then: 3-Methyl-1-hydroxybutyl-ThPP + Enzyme N6-(lipoyl)lysine <=> [Dihydrolipoyllysine-residue (2-methylpropanoyl)transferase] S-(3-methylbutanoyl)dihydrolipoyllysine + Thiamin diphosphate (R07602, EC 1.2.4.4). Catalysed by 2-oxoisovalerate dehydrogenase E1 component subunit alpha: pdhA, AB849_012385; 2-oxoisovalerate dehydrogenase E1 component subunit beta: AB849_007155, AB849_012380.
(3) [Dihydrolipoyllysine-residue (2-methylpropanoyl)transferase] S-(3-methylbutanoyl)dihydrolipoyllysine => 3-Methylbutanoyl-CoA + Enzyme N6-(dihydrolipoyl)lysine. 3-Methylbutanoyl-CoA + Enzyme N6-(dihydrolipoyl)lysine <=> CoA + [Dihydrolipoyllysine-residue (2-methylpropanoyl)transferase] S-(3-methylbutanoyl)dihydrolipoyllysine (R04097, EC 2.3.1.168). Catalysed by 2-oxoisovalerate dehydrogenase E2 component (dihydrolipoyl transacylase): AB849_007160, AB849_012375.
(4) Enzyme N6-(dihydrolipoyl)lysine => Enzyme N6-(lipoyl)lysine. Enzyme N6-(dihydrolipoyl)lysine + NAD+ <=> Enzyme N6-(lipoyl)lysine + NADH + H+ (R07618, EC 1.8.1.4). Catalysed by dihydrolipoyl dehydrogenase: lpdA (AB849_006985), lpdA (AB849_012390).
(5) From the product of step 3: 3-Methylbutanoyl-CoA => 3-Methylcrotonyl-CoA. Reaction R04095. No gene is listed for this step.
(6) 3-Methylcrotonyl-CoA => 3-Methylglutaconyl-CoA. Reaction R04138. No gene is listed for this step.
(7) 3-Methylglutaconyl-CoA <=> (S)-3-Hydroxy-3-methylglutaryl-CoA. Reaction R02085. No gene is listed for this step.
(8) (S)-3-Hydroxy-3-methylglutaryl-CoA => Acetoacetate. (S)-3-Hydroxy-3-methylglutaryl-CoA <=> Acetyl-CoA + Acetoacetate (R01360, EC 4.1.3.4). Catalysed by hydroxymethylglutaryl-CoA lyase: AB849_009415.

## Propanoyl-CoA metabolism, propanoyl-CoA => succinyl-CoA (module M00741, partly present)
(1) Propanoyl-CoA => (S)-Methylmalonyl-CoA. ATP + Propanoyl-CoA + HCO3- <=> ADP + Orthophosphate + (S)-Methylmalonyl-CoA (R01859, EC 6.4.1.3). Catalysed by propionyl-CoA carboxylase beta subunit: AB849_012355.
(2) (S)-Methylmalonyl-CoA <=> (R)-Methylmalonyl-CoA. (R)-Methylmalonyl-CoA <=> (S)-Methylmalonyl-CoA (R02765, EC 5.1.99.1). Catalysed by methylmalonyl-CoA/ethylmalonyl-CoA epimerase: mce (AB849_012360).
(3) (R)-Methylmalonyl-CoA <=> Succinyl-CoA (R00833, EC 5.4.99.2). Catalysed by methylmalonyl-CoA mutase, N-terminal domain: AB849_012370; methylmalonyl-CoA mutase, C-terminal domain: AB849_012365.

## Further reactions
L-Leucine <=> 4-Methyl-2-oxopentanoate. L-Leucine + H2O + NAD+ <=> 4-Methyl-2-oxopentanoate + Ammonia + NADH + H+ (R01088, EC 1.4.1.9). Catalysed by leucine dehydrogenase: AB849_012400.
3-Methyl-2-oxobutanoic acid + Thiamin diphosphate => 2-Methyl-1-hydroxypropyl-ThPP. 3-Methyl-2-oxobutanoic acid + Thiamin diphosphate <=> 2-Methyl-1-hydroxypropyl-ThPP + CO2 (R07599, EC 1.2.4.4). Catalysed by 2-oxoisovalerate dehydrogenase E1 component subunit alpha: pdhA, AB849_012385; 2-oxoisovalerate dehydrogenase E1 component subunit beta: AB849_007155, AB849_012380.
2-Methyl-1-hydroxypropyl-ThPP + Enzyme N6-(lipoyl)lysine <=> [Dihydrolipoyllysine-residue (2-methylpropanoyl)transferase] S-(2-methylpropanoyl)dihydrolipoyllysine + Thiamin diphosphate (R07600, EC 1.2.4.4). Catalysed by 2-oxoisovalerate dehydrogenase E1 component subunit alpha: pdhA, AB849_012385; 2-oxoisovalerate dehydrogenase E1 component subunit beta: AB849_007155, AB849_012380.
(S)-3-Methyl-2-oxopentanoic acid + Thiamin diphosphate => 2-Methyl-1-hydroxybutyl-ThPP. (S)-3-Methyl-2-oxopentanoic acid + Thiamin diphosphate <=> 2-Methyl-1-hydroxybutyl-ThPP + CO2 (R07603, EC 1.2.4.4). Catalysed by 2-oxoisovalerate dehydrogenase E1 component subunit alpha: pdhA, AB849_012385; 2-oxoisovalerate dehydrogenase E1 component subunit beta: AB849_007155, AB849_012380.
Enzyme N6-(lipoyl)lysine + 2-Methyl-1-hydroxybutyl-ThPP => [Dihydrolipoyllysine-residue (2-methylpropanoyl)transferase] S-(2-methylbutanoyl)dihydrolipoyllysine + Thiamin diphosphate. 2-Methyl-1-hydroxybutyl-ThPP + Enzyme N6-(lipoyl)lysine <=> [Dihydrolipoyllysine-residue (2-methylpropanoyl)transferase] S-(2-methylbutanoyl)dihydrolipoyllysine + Thiamin diphosphate (R07604, EC 1.2.4.4). Catalysed by 2-oxoisovalerate dehydrogenase E1 component subunit alpha: pdhA, AB849_012385; 2-oxoisovalerate dehydrogenase E1 component subunit beta: AB849_007155, AB849_012380.
[Dihydrolipoyllysine-residue (2-methylpropanoyl)transferase] S-(2-methylbutanoyl)dihydrolipoyllysine => (S)-2-Methylbutanoyl-CoA + Enzyme N6-(dihydrolipoyl)lysine. (S)-2-Methylbutanoyl-CoA + Enzyme N6-(dihydrolipoyl)lysine <=> CoA + [Dihydrolipoyllysine-residue (2-methylpropanoyl)transferase] S-(2-methylbutanoyl)dihydrolipoyllysine (R03174, EC 2.3.1.168). Catalysed by 2-oxoisovalerate dehydrogenase E2 component (dihydrolipoyl transacylase): AB849_007160, AB849_012375.
(S)-2-Methylbutanoyl-CoA => 2-Methylbut-2-enoyl-CoA. (S)-2-Methylbutanoyl-CoA + Acceptor <=> 2-Methylbut-2-enoyl-CoA + Reduced acceptor (R03172, EC 1.3.8.1). Catalysed by butyryl-CoA dehydrogenase: AB849_005190.
2-Methylbut-2-enoyl-CoA => (2S,3S)-3-Hydroxy-2-methylbutanoyl-CoA. (2S,3S)-3-Hydroxy-2-methylbutanoyl-CoA <=> 2-Methylbut-2-enoyl-CoA + H2O (R04204, EC 4.2.1.17). Catalysed by enoyl-CoA hydratase: AB849_007140.
2-Methylacetoacetyl-CoA => Propanoyl-CoA + Acetyl-CoA. Propanoyl-CoA + Acetyl-CoA <=> CoA + 2-Methylacetoacetyl-CoA (R00927, EC 2.3.1.16). Catalysed by acetyl-CoA acyltransferase: AB849_000050, AB849_006445, AB849_011555.
Acetyl-CoA <=> Acetoacetyl-CoA. 2 Acetyl-CoA <=> CoA + Acetoacetyl-CoA (R00238, EC 2.3.1.16, 2.3.1.9). Catalysed by acetyl-CoA C-acetyltransferase: AB849_005175; acetyl-CoA acyltransferase: AB849_000050, AB849_006445, AB849_011555.
[Dihydrolipoyllysine-residue (2-methylpropanoyl)transferase] S-(2-methylpropanoyl)dihydrolipoyllysine => 2-Methylpropanoyl-CoA + Enzyme N6-(dihydrolipoyl)lysine. 2-Methylpropanoyl-CoA + Enzyme N6-(dihydrolipoyl)lysine <=> CoA + [Dihydrolipoyllysine-residue (2-methylpropanoyl)transferase] S-(2-methylpropanoyl)dihydrolipoyllysine (R02662, EC 2.3.1.168). Catalysed by 2-oxoisovalerate dehydrogenase E2 component (dihydrolipoyl transacylase): AB849_007160, AB849_012375.
2-Methylpropanoyl-CoA => 2-Methylprop-2-enoyl-CoA. 2-Methylpropanoyl-CoA + Acceptor <=> 2-Methylprop-2-enoyl-CoA + Reduced acceptor (R02661, EC 1.3.8.1). Catalysed by butyryl-CoA dehydrogenase: AB849_005190.
2-Methylprop-2-enoyl-CoA => (S)-3-Hydroxyisobutyryl-CoA. 2-Methylprop-2-enoyl-CoA + H2O <=> (S)-3-Hydroxyisobutyryl-CoA (R04224, EC 4.2.1.17). Catalysed by enoyl-CoA hydratase: AB849_007140.
(S)-Methylmalonate semialdehyde => Methylmalonate. (S)-Methylmalonate semialdehyde + NAD+ + H2O <=> Methylmalonate + NADH + H+ (R03869, EC 1.2.1.3). Catalysed by aldehyde dehydrogenase (NAD+): AB849_008150.
3-Methylcrotonyl-CoA <=> 3-Hydroxyisovaleryl-CoA. 3-Hydroxyisovaleryl-CoA <=> 3-Methylcrotonyl-CoA + H2O (R04137, EC 4.2.1.17). Catalysed by enoyl-CoA hydratase: AB849_007140.
L-Valine <=> 3-Methyl-2-oxobutanoic acid. L-Valine + 2-Oxoglutarate <=> 3-Methyl-2-oxobutanoic acid + L-Glutamate (R01214, EC 2.6.1.42). Catalysed by branched-chain amino acid aminotransferase: ilvE.
L-Valine <=> 3-Methyl-2-oxobutanoic acid. L-Valine + H2O + NAD+ <=> 3-Methyl-2-oxobutanoic acid + Ammonia + NADH + H+ (R01434, EC 1.4.1.9). Catalysed by leucine dehydrogenase: AB849_012400.
2-Methyl-3-oxopropanoate => Propanoyl-CoA. 2-Methyl-3-oxopropanoate + CoA + NAD+ <=> Propanoyl-CoA + CO2 + NADH + H+ (R00922, EC 1.2.1.27). Catalysed by malonate-semialdehyde dehydrogenase (acetylating) / methylmalonate-semialdehyde dehydrogenase: AB849_001085.
L-Isoleucine => (S)-3-Methyl-2-oxopentanoic acid. L-Isoleucine + H2O + Oxygen <=> (S)-3-Methyl-2-oxopentanoic acid + Ammonia + Hydrogen peroxide (R02197, EC 1.4.3.2). Catalysed by L-amino-acid oxidase: AB849_001750.
L-Isoleucine <=> (S)-3-Methyl-2-oxopentanoic acid. L-Isoleucine + 2-Oxoglutarate <=> (S)-3-Methyl-2-oxopentanoic acid + L-Glutamate (R02199, EC 2.6.1.42). Catalysed by branched-chain amino acid aminotransferase: ilvE.

## Compounds on the reference map, across all species
Acetyl-CoA; Thiamin diphosphate; Succinyl-CoA; Propanoyl-CoA; L-Leucine; 3-Methyl-2-oxobutanoic acid; Acetoacetate; L-Valine; 4-Methyl-2-oxopentanoate; Acetoacetyl-CoA; 2-Methyl-3-oxopropanoate; (S)-3-Hydroxy-3-methylglutaryl-CoA; L-Isoleucine; 2-Methylpropanoyl-CoA; (S)-3-Methyl-2-oxopentanoic acid; (S)-Methylmalonyl-CoA; (R)-3-Amino-2-methylpropanoate; (R)-Methylmalonyl-CoA; Methylmalonate; 3-Methylbutanoyl-CoA; 3-Methylcrotonyl-CoA; 3-Methylglutaconyl-CoA; L-3-Aminoisobutanoate; 2-Methylacetoacetyl-CoA; 2-Methylbut-2-enoyl-CoA; 2-Methylprop-2-enoyl-CoA; (2S,3S)-3-Hydroxy-2-methylbutanoyl-CoA; Branched chain fatty acid; 3-Hydroxyisovaleryl-CoA; (S)-3-Hydroxyisobutyryl-CoA; (S)-3-Hydroxyisobutyrate; (S)-Methylmalonate semialdehyde; Enzyme N6-(lipoyl)lysine; Enzyme N6-(dihydrolipoyl)lysine; 3-Methyl-1-hydroxybutyl-ThPP; [Dihydrolipoyllysine-residue (2-methylpropanoyl)transferase] S-(3-methylbutanoyl)dihydrolipoyllysine; 2-Methyl-1-hydroxypropyl-ThPP; [Dihydrolipoyllysine-residue (2-methylpropanoyl)transferase] S-(2-methylpropanoyl)dihydrolipoyllysine; 2-Methyl-1-hydroxybutyl-ThPP; [Dihydrolipoyllysine-residue (2-methylpropanoyl)transferase] S-(2-methylbutanoyl)dihydrolipoyllysine; (S)-2-Methylbutanoyl-CoA; 3-Hydroxyisovalerate

## Related pathways
Citrate cycle (TCA cycle); Pyrimidine metabolism; Valine, leucine and isoleucine biosynthesis; Propanoate metabolism; Terpenoid backbone biosynthesis
